Propanoyl-CoA degradation in Bradyrhizobium oligotrophicum S58

Class: Metabolic intermediate metabolism. Proteins placed by automatic annotation (unreviewed entries).

Sub-pathway: succinyl-CoA from propanoyl-CoA
Step 1 of 3: propionyl-CoA carboxylase (EC 6.4.1.3). Genes: S58_31230 (M4Z7A1)
  propanoyl-CoA + hydrogencarbonate + ATP = (S)-methylmalonyl-CoA + ADP + phosphate + H(+) [RHEA:23720]
